BIOMASS (hanpo-GEM): Pentose and glucuronate interconversions
Organism: Ogataea polymorpha
14 reactions and 20 genes.

1. alcohol dehydrogenase (glycerol, NADP), EC 1.1.1.-, 1.1.1.21
   D-glyceraldehyde + H+ + NADPH → glycerol + NADP(+)  (cytoplasm)
   Genes: Hanpo2_15351 or Hanpo2_15489 or Hanpo2_15624 or Hanpo2_16387 or Hanpo2_17038 or Hanpo2_81143 or Hanpo2_15624 or Hanpo2_16387
   Note: Included by getModelFromHomology

2. aldehyde dehydrogenase (2-methylbutanol, NADP), EC 1.1.1.-, 1.1.1.2
   2-methylbutanal + H+ + NADPH → 2-methylbutanol + NADP(+)  (cytoplasm)
   Genes: Hanpo2_15478 or Hanpo2_15480 or Hanpo2_16382 or Hanpo2_16921 or Hanpo2_81378 or Hanpo2_15351 or Hanpo2_15489 or Hanpo2_15624 or Hanpo2_16387 or Hanpo2_17038 or Hanpo2_81143 or Hanpo2_15478 or Hanpo2_15480 or Hanpo2_16382 or Hanpo2_16921 or Hanpo2_81378
   Note: Included by getModelFromHomology

3. aldehyde dehydrogenase (2-phenylethanol, NADP), EC 1.1.1.2
   H+ + NADPH + phenylacetaldehyde → 2-phenylethanol + NADP(+)  (cytoplasm)
   Genes: Hanpo2_15478 or Hanpo2_15480 or Hanpo2_16382 or Hanpo2_16921 or Hanpo2_81378 or Hanpo2_15478 or Hanpo2_15480 or Hanpo2_16382 or Hanpo2_16921 or Hanpo2_81378
   Note: Included by getModelFromHomology

4. aldehyde dehydrogenase (isoamyl alcohol, NADP), EC 1.1.1.2
   3-methylbutanal + H+ + NADPH → isoamylol + NADP(+)  (cytoplasm)
   Genes: Hanpo2_15478 or Hanpo2_15480 or Hanpo2_16382 or Hanpo2_16921 or Hanpo2_81378 or Hanpo2_15478 or Hanpo2_15480 or Hanpo2_16382 or Hanpo2_16921 or Hanpo2_81378
   Note: Included by getModelFromHomology

5. aldehyde dehydrogenase (isobutyl alcohol, NADP), EC 1.1.1.2
   H+ + isobutyraldehyde + NADPH → isobutanol + NADP(+)  (cytoplasm)
   Genes: Hanpo2_15478 or Hanpo2_15480 or Hanpo2_16382 or Hanpo2_16921 or Hanpo2_81378 or Hanpo2_15478 or Hanpo2_15480 or Hanpo2_16382 or Hanpo2_16921 or Hanpo2_81378
   Note: Included by getModelFromHomology

6. arabinose reductase, EC 1.1.1.-, 1.1.1.21
   H+ + L-arabinose + NADPH → L-arabinitol + NADP(+)  (cytoplasm)
   Genes: Hanpo2_15624 or Hanpo2_16387
   Note: Included by getModelFromHomology

7. D-sorbitol dehydrogenase (D-fructose producing), EC 1.1.1.14
   D-glucitol + NAD → D-fructose + H+ + NADH  (cytoplasm)
   Genes: Hanpo2_103565 or Hanpo2_23093 or Hanpo2_103565 or Hanpo2_23093
   Note: Included by getModelFromHomology

8. L-lactaldehyde:NADP+ 1-oxidoreductase, EC 1.1.1.-, 1.1.1.21, 1.1.1.265, 1.1.1.283
   H+ + methylglyoxal + NADPH → (S)-lactaldehyde + NADP(+)  (cytoplasm)
   Genes: Hanpo2_15624 or Hanpo2_16387 or Hanpo2_17034 or Hanpo2_86569
   Note: Included by getModelFromHomology

9. L-sorbitol dehydrogenase (L-sorbose-producing), EC 1.1.1.14
   L-glucitol + NAD → H+ + L-sorbose + NADH  (cytoplasm)
   Genes: Hanpo2_103565 or Hanpo2_23093
   Note: Included by getModelFromHomology

10. ribulose 5-phosphate 3-epimerase, EC 5.1.3.1
   D-ribulose 5-phosphate ⇌ D-xylulose 5-phosphate  (cytoplasm)
   Genes: Hanpo2_48948
   Note: Included by getModelFromHomology

11. UTP-glucose-1-phosphate uridylyltransferase, EC 2.7.7.9
   D-glucose 1-phosphate + H+ + UTP ⇌ diphosphate + UDP-D-glucose  (cytoplasm)
   Genes: Hanpo2_17354 or Hanpo2_17354
   Note: Included by getModelFromHomology

12. xylose reductase, EC 1.1.1.-, 1.1.1.21
   D-xylose + H+ + NADPH → NADP(+) + xylitol  (cytoplasm)
   Genes: Hanpo2_15624 or Hanpo2_16387
   Note: Included by getModelFromHomology

13. xylitol dehydrogenase (D-xyulose-forming), EC 1.1.1.9
   NAD + xylitol → D-xylulose + H+ + NADH  (cytoplasm)
   Genes: Hanpo2_103565 or Hanpo2_23093 or Hanpo2_25373 or Hanpo2_83217
   Note: Included by getModelFromHomology

14. xylulokinase, EC 2.7.1.17
   ATP + D-xylulose → ADP + D-xylulose 5-phosphate + H+  (cytoplasm)
   Genes: Hanpo2_15514
   Note: Included by getModelFromHomology

Genes: Hanpo2_15351, Hanpo2_15489, Hanpo2_15624, Hanpo2_16387, Hanpo2_17038, Hanpo2_81143, Hanpo2_15478, Hanpo2_15480, Hanpo2_16382, Hanpo2_16921, Hanpo2_81378, Hanpo2_103565, Hanpo2_23093, Hanpo2_17034, Hanpo2_86569, Hanpo2_48948, Hanpo2_17354, Hanpo2_25373, Hanpo2_83217, Hanpo2_15514